# RNA biosynthesis > DNA-dependent RNA polymerase (Pol) complexes > Pol I-V shared regulatory components

Organism: Aegilops tauschii
Source: MapMan bin assignment (PLAZA 5.0)

RNA biosynthesis > DNA-dependent RNA polymerase (Pol) complexes > Pol I-V shared regulatory components > subunit 3 (2):
AET7Gv21269900, AET5Gv20405800

RNA biosynthesis > DNA-dependent RNA polymerase (Pol) complexes > Pol I-V shared regulatory components > subunit 12 (2):
AET2Gv20688600, AET1Gv20580000

RNA biosynthesis > DNA-dependent RNA polymerase (Pol) complexes > Pol I-V shared regulatory components > subunit 4 (3):
- AET6Gv20721300
- AET6Gv20118600
- AET6Gv20159500

RNA biosynthesis > DNA-dependent RNA polymerase (Pol) complexes > Pol I-V shared regulatory components > subunit 5 (3):
AET3Gv20755300, AET4Gv20273700, AET5Gv20355800

RNA biosynthesis > DNA-dependent RNA polymerase (Pol) complexes > Pol I-V shared regulatory components > subunit 6 (1):
AET2Gv20350800

RNA biosynthesis > DNA-dependent RNA polymerase (Pol) complexes > Pol I-V shared regulatory components > subunit 7 (3):
- AET1Gv20265500
- AET1Gv20265700
- AET1Gv20611200

RNA biosynthesis > DNA-dependent RNA polymerase (Pol) complexes > Pol I-V shared regulatory components > subunit 8 (2):
AET7Gv21031900, AET2Gv20222300

RNA biosynthesis > DNA-dependent RNA polymerase (Pol) complexes > Pol I-V shared regulatory components > subunit 9 (3):
AET5Gv20242800, AET2Gv20351900, AET4Gv20847700

RNA biosynthesis > DNA-dependent RNA polymerase (Pol) complexes > Pol I-V shared regulatory components > subunit 10 (2):
AET3Gv20773900, AET5Gv20319200

RNA biosynthesis > DNA-dependent RNA polymerase (Pol) complexes > Pol I-V shared regulatory components > subunit 11 (3):
AET5Gv20626700, AET1Gv20280400, AET4Gv20227100

Identifier: 15.1.6
Parent bin: RNA biosynthesis > DNA-dependent RNA polymerase (Pol) complexes
Child terms with annotated genes: RNA biosynthesis > DNA-dependent RNA polymerase (Pol) complexes > Pol I-V shared regulatory components > subunit 3 (2); RNA biosynthesis > DNA-dependent RNA polymerase (Pol) complexes > Pol I-V shared regulatory components > subunit 12 (2); RNA biosynthesis > DNA-dependent RNA polymerase (Pol) complexes > Pol I-V shared regulatory components > subunit 4 (3); RNA biosynthesis > DNA-dependent RNA polymerase (Pol) complexes > Pol I-V shared regulatory components > subunit 5 (3); RNA biosynthesis > DNA-dependent RNA polymerase (Pol) complexes > Pol I-V shared regulatory components > subunit 6 (1); RNA biosynthesis > DNA-dependent RNA polymerase (Pol) complexes > Pol I-V shared regulatory components > subunit 7 (3); RNA biosynthesis > DNA-dependent RNA polymerase (Pol) complexes > Pol I-V shared regulatory components > subunit 8 (2); RNA biosynthesis > DNA-dependent RNA polymerase (Pol) complexes > Pol I-V shared regulatory components > subunit 9 (3); RNA biosynthesis > DNA-dependent RNA polymerase (Pol) complexes > Pol I-V shared regulatory components > subunit 10 (2); RNA biosynthesis > DNA-dependent RNA polymerase (Pol) complexes > Pol I-V shared regulatory components > subunit 11 (3)
